Gut microbiome atlas model msp_1130: Butanoate metabolism
Organism: unclassified Muribaculaceae (metagenomic species pangenome msp_1130)
5 reactions.
The model file names no subsystems; reactions are grouped by the subsystem or pathway that their identifiers have in BiGG, VMH, KEGG or MetaCyc, so a group may be only a fragment of its pathway.

- Phosphate + H+ + Butyryl-CoA ⇌ CoA + Butanoylphosphate in the cytosol. Butanoyl-CoA:orthophosphate butanoyltransferase (EC 2.3.1.19), no gene assigned.
- NADH + H+ + 4-Oxobutanoate → NAD + 4-Hydroxybutanoate in the cytosol. 4-Hydroxybutanoate:NAD+ oxidoreductase (EC 1.1.1.61), no gene assigned.
- Acetyl-CoA + 4-Hydroxybutanoate ⇌ Acetate + 4-Hydroxybutyryl-CoA in the cytosol. acetyl-CoA: 4-hydroxybutanoate CoA transferase (EC 2.8.3.-), no gene assigned.
- 4-Hydroxybutyryl-CoA ⇌ H2O + 3-Butenoyl-CoA in the cytosol. 4-hydroxybutyryl-CoA dehydratase (EC 4.2.1.120), no gene assigned.
- 3-Butenoyl-CoA ⇌ Crotonyl-CoA in the cytosol. Vinylacetyl-CoA delta3-delta2-isomerase (EC 5.3.3.3), no gene assigned.